# FGFRL1
Organism: Callithrix jacchus

Ligands in cell-cell communication lists:
- FGF10: listed by ConnectomeDB2025; inferred from the human pair; PMID 19920134
- FGF2: listed by ConnectomeDB2025; inferred from the human pair; PMID 11418238
- FGF22: listed by ConnectomeDB2025; inferred from the human pair; PMID 19920134
- FGF3: listed by ConnectomeDB2025; inferred from the human pair; PMID 19920134
- FGF4: listed by ConnectomeDB2025; inferred from the human pair; PMID 19920134
- FGF8: listed by ConnectomeDB2025; inferred from the human pair; PMID 19920134